L-homocysteine biosynthesis in Litoreibacter arenae DSM 19593

Class: Amino-acid biosynthesis. Proteins placed by automatic annotation (unreviewed entries).

Sub-pathway: L-homocysteine from S-adenosyl-L-homocysteine
Step 1 of 1: adenosylhomocysteinase (EC 3.13.2.1). Genes: ahcY (thalar_03113, S9RH21)
  S-adenosyl-L-homocysteine + H2O = L-homocysteine + adenosine [RHEA:21708]
